Organism: Lodderomyces elongisporus NRRL YB-4239. Proteins placed by automatic annotation (unreviewed entries).

Sub-pathway: L-glutamate from L-proline
Step 2 of 2: L-glutamate gamma-semialdehyde dehydrogenase (EC 1.2.1.88). Genes: LELG_03981 (A5E2Z4)
  L-glutamate 5-semialdehyde + NAD(+) + H2O = L-glutamate + NADH + 2 H(+) [RHEA:30235]

Pathway: L-proline degradation into L-glutamate (amino-acid degradation) in Lodderomyces elongisporus NRRL YB-4239.
